Taurine and hypotaurine metabolism - Pseudonocardia petroleophila
KEGG pathway ppel00430
Organism: Pseudonocardia petroleophila (Prokaryotes > Bacteria > Actinomycetota > Pseudonocardia)
The steps and any description are KEGG's general ones. This genome's genes are matched to them by orthology.
Class: Metabolism > Metabolism of other amino acids

Reactions:
* Acetyl phosphate <=> Acetate. ATP + Acetate <=> ADP + Acetyl phosphate (R00315, EC 2.7.2.1). Catalysed by acetate kinase: H6H00_26355.
* L-Glutamate => 2-Oxoglutarate. L-Glutamate + NAD+ + H2O <=> 2-Oxoglutarate + Ammonia + NADH + H+ (R00243, EC 1.4.1.2). Catalysed by glutamate dehydrogenase: H6H00_31705.
* Taurine => 5-L-Glutamyl-taurine. (5-L-Glutamyl)-peptide + Taurine <=> Peptide + 5-L-Glutamyl-taurine (R01687, EC 2.3.2.2). Catalysed by gamma-glutamyltranspeptidase / glutathione hydrolase: H6H00_07900.
* L-Alanine <=> Pyruvate. L-Alanine + NAD+ + H2O <=> Pyruvate + Ammonia + NADH + H+ (R00396, EC 1.4.1.1). Catalysed by alanine dehydrogenase: ald (H6H00_24535).
